Pathway: Bacterial invasion of epithelial cells - Hippocampus comes (tiger tail seahorse)
KEGG pathway hcq05100
Organism: Hippocampus comes (tiger tail seahorse) (Eukaryotes > Animals > Fishes > other Teleostei)
Genes are placed on KEGG's reference pathway by orthology. The organism may not use every step.
Class: Human Diseases > Infectious disease: bacterial

## Interactions and regulation (reference wiring, genes placed by orthology)
  109523134 [CDH1] activates ctnnb1/109513623 [CTNNB1].
  ctnnb1/109513623 [CTNNB1] is linked to ctnna1/ctnna2 and arhgap10 (relation type not given).
  arhgap10 activates actb1/109520242 [ACTB_G1].
  cbl/109517915 [CBL] ubiquitinates met.
  met phosphorylates gab1/109511906 [GAB1].
  gab1/109511906 [GAB1] activates pik3r2 group (pik3r2, pik3cb, pik3cd, 109513456 [PIK3R1_2_3], 109519133 [PIK3R1_2_3], 109521214 [PIK3R1_2_3], 109529152 [PIK3R1_2_3], 109513228 [PIK3CA_B_D], 109520494 [PIK3CA_B_D], 109525170 [PIK3CA_B_D]).
  pik3r2 group activates cdc42l group (cdc42l, 109512959 [CDC42], 109521595 [CDC42], 109528056 [CDC42]).
  cdc42l group activates wasla/109520034 [WASL]/109520053 [WASL].
  wasla/109520034 [WASL]/109520053 [WASL] activates actr2 group (actr2, arpc5b, arpc4, arpc3, arpc2, 109508375 [ACTR2], 109528563 [ACTR3], 109528952 [ACTR3], 109509861 [ARPC4], 109508582 [ARPC1A_B], 109511284 [ARPC1A_B], 109511286 [ARPC1A_B]).
  actr2 group activates actb1/109520242 [ACTB_G1].
  src activates cttn/hcls1 and 109512081 [PTK2]/109517642 [PTK2].
  cttn/hcls1 activates dnm3b group (dnm3b, dnm1a, dnm2a, 109525259 [DNM1_3], 109527417 [DNM2]).
  109512081 [PTK2]/109517642 [PTK2] activates bcar1.
  fn1a/fn1b activates itga5 group (itga5, 109521567 [ITGA5], 109517002 [ITGB1], 109529530 [ITGB1]).
  itga5 group activates ilk/109509738 [ILK].
  dock1 activates rac1/109515160 [RAC1].
  rac1/109515160 [RAC1] activates wasf1/wasf2.
  wasf1/wasf2 activates actr2 group.
  arhgef26 activates rhogb/rhogd.
  rhogb/rhogd activates elmo1/elmo2/elmo3.
  elmo1/elmo2/elmo3 activates dock1.
  rhoab group (rhoab, 109507788 [RHOA], 109522387 [RHOA], 109528419 [RHOA], 109531368 [RHOA]) activates actb1/109520242 [ACTB_G1].
  vcl/109516252 [VCL] activates actb1/109520242 [ACTB_G1].

## Genes
  pik3cb (109510845): phosphatidylinositol 4,5-bisphosphate 3-kinase catalytic subunit beta isoform [K00922; EC 2.7.1.153]
  109513228: phosphatidylinositol 4,5-bisphosphate 3-kinase catalytic subunit alpha isoform-like isoform X1 [K00922; EC 2.7.1.153]
  109520494: phosphatidylinositol 4,5-bisphosphate 3-kinase catalytic subunit alpha isoform isoform X1 [K00922; EC 2.7.1.153]
  109525170: phosphatidylinositol 4,5-bisphosphate 3-kinase catalytic subunit alpha isoform-like isoform X1 [K00922; EC 2.7.1.153]
  pik3cd (109526623): phosphatidylinositol 4,5-bisphosphate 3-kinase catalytic subunit delta isoform isoform X1 [K00922; EC 2.7.1.153]
  dnm3b (109520593): dynamin-3-like isoform X1 [K01528; EC 3.6.5.5]
  dnm1a (109521639): dynamin-1 isoform X1 [K01528; EC 3.6.5.5]
  109525259: dynamin-1-like [K01528; EC 3.6.5.5]
  109513623: catenin beta 1 [K02105]
  ctnnb1 (109529634): catenin beta 1 [K02105]
  109513456: phosphatidylinositol 3-kinase regulatory subunit alpha-like [K02649]
  109519133: phosphatidylinositol 3-kinase regulatory subunit gamma-like isoform X1 [K02649]
  109521214: phosphatidylinositol 3-kinase regulatory subunit gamma-like isoform X1 [K02649]
  pik3r2 (109527142): phosphatidylinositol 3-kinase regulatory subunit gamma-like isoform X1 [K02649]
  109529152: LOW QUALITY PROTEIN: phosphatidylinositol 3-kinase regulatory subunit alpha-like [K02649]
  109515160: ras-related C3 botulinum toxin substrate 1-like [K04392]
  rac1 (109516523): ras-related C3 botulinum toxin substrate 1 [K04392]
  109512959: cell division control protein 42 homolog isoform X1 [K04393]
  cdc42l (109515379): cell division control protein 42 homolog [K04393]
  109521595: cell division control protein 42 homolog isoform X1 [K04393]
  109528056: cell division control protein 42 homolog [K04393]
  109507788: rho-related GTP-binding protein RhoA-C isoform X1 [K04513]
  rhoab (109511764): rho-related GTP-binding protein RhoA-B-like isoform X1 [K04513]
  109522387: rho-related GTP-binding protein RhoA-B [K04513]
  109528419: rho-related GTP-binding protein RhoA-C-like [K04513]
  109531368: rho-related GTP-binding protein RhoA-D-like [K04513]
  clta (109519807): clathrin light chain A isoform X1 [K04644]
  cltb (109515852): clathrin light chain B [K04645]
  109512850: clathrin heavy chain 1-like isoform X1 [K04646]
  cltcl1 (109526505): clathrin heavy chain 1-like isoform X1 [K04646]
  cltca (109531076): clathrin heavy chain 1 isoform X1 [K04646]
  109517915: E3 ubiquitin-protein ligase CBL-like [K04707; EC 2.3.2.27]
  cbl (109529378): E3 ubiquitin-protein ligase CBL isoform X1 [K04707; EC 2.3.2.27]
  met (109530899): hepatocyte growth factor receptor [K05099; EC 2.7.10.1]
  109523134: B-cadherin-like [K05689]
  ctnna1 (109515854): catenin alpha-1 [K05691]
  ctnna2 (109519890): catenin alpha-2 isoform X1 [K05691]
  actb1 (109511281): actin, cytoplasmic 2 [K05692]
  109520242: actin, cytoplasmic 1 [K05692]
  vcl (109513384): vinculin [K05700]
  109516252: vinculin-like isoform X1 [K05700]
  src (109507451): proto-oncogene tyrosine-protein kinase Src isoform X1 [K05704; EC 2.7.10.2]
  src (109513573): proto-oncogene tyrosine-protein kinase Src isoform X1 [K05704; EC 2.7.10.2]
  fn1a (109522067): fibronectin-like [K05717]
  fn1b (109525855): fibronectin-like isoform X1 [K05717]
  109517002: LOW QUALITY PROTEIN: integrin beta-1-like [K05719]
  109529530: integrin beta-1-like [K05719]
  109512081: focal adhesion kinase 1-like isoform X1 [K05725; EC 2.7.10.2]
  109517642: focal adhesion kinase 1-like isoform X1 [K05725; EC 2.7.10.2]
  bcar1 (109520705): breast cancer anti-estrogen resistance 1 [K05726]
  wasf2 (109509859): wiskott-Aldrich syndrome protein family member 2 [K05748]
  wasf1 (109518133): LOW QUALITY PROTEIN: wiskott-Aldrich syndrome protein family member 1 [K05753]
  arpc5b (109519090): actin-related protein 2/3 complex subunit 5 [K05754]
  109509861: actin-related protein 2/3 complex subunit 4-like [K05755]
  arpc4 (109522189): actin-related protein 2/3 complex subunit 4 [K05755]
  arpc3 (109523428): actin-related protein 2/3 complex subunit 3 [K05756]
  109508582: actin-related protein 2/3 complex subunit 1A-like [K05757]
  109511284: actin-related protein 2/3 complex subunit 1B-like [K05757]
  109511286: actin-related protein 2/3 complex subunit 1A isoform X1 [K05757]
  arpc2 (109528662): actin-related protein 2/3 complex subunit 2 [K05758]
  cttn (109529203): src substrate cortactin [K06106]
  hcls1 (109530097): hematopoietic lineage cell-specific protein-like [K06106]
  109509738: integrin-linked protein kinase-like isoform X1 [K06272; EC 2.7.11.1]
  ilk (109527221): integrin-linked protein kinase [K06272; EC 2.7.11.1]
  cav1 (109530890): caveolin 1 [K06278]
  shc1 (109521038): SHC-transforming protein 1 [K06279]
  itga5 (109513781): integrin alpha-5-like [K06484]
  109521567: integrin alpha-5-like isoform X1 [K06484]
  rhogb (109512466): rho-related GTP-binding protein RhoG-like [K07863]
  rhogd (109515912): rho-related GTP-binding protein RhoG-like [K07863]
  gab1 (109511334): GRB2-associated-binding protein 1 [K09593]
  109511906: GRB2-associated-binding protein 1 [K09593]
  elmo1 (109509901): engulfment and cell motility protein 1 [K12366]
  cav2 (109530889): caveolin 2 [K12958]
  cav4a (109531487): caveolin 2 [K12958]
  cav3 (109522675): caveolin 3 [K12959]
  dock1 (109513368): dedicator of cytokinesis protein 1 [K13708]
  mad2l2 (109528488): mitotic spindle assembly checkpoint protein MAD2B [K13728]
  arhgap10 (109511204): Rho GTPase-activating protein 10 [K13736]
  cd2ap (109531709): CD2-associated protein [K13738]
  arhgef26 (109518476): Rho guanine nucleotide exchange factor 26 [K13744]
  septin3 (109511023): neuronal-specific septin-3 [K16938]
  septin9b (109511368): neuronal-specific septin-3-like isoform X1 [K16938]
  septin12 (109526294): neuronal-specific septin-3-like [K16938]
  109529141: uncharacterized protein LOC109529141 [K16938]
  septin9a (109531817): neuronal-specific septin-3-like isoform X1 [K16938]
  109515748: septin-8-A-like isoform X1 [K16939]
  septin8a (109517869): septin-8-A isoform X1 [K16939]
  septin6 (109518705): septin-6 isoform X1 [K16939]
  septin2 (109520518): septin-2B-like isoform X1 [K16942]
  zgc:63587 (109526138): septin-2 isoform X1 [K16942]
  109508375: actin-related protein 2-like isoform X1 [K17260]
  actr2 (109526693): actin-related protein 2 [K17260]
  shc2 (109532226): SHC-transforming protein 2 [K17447]
  shc3 (109523621): SHC-transforming protein 3 [K17448]
  shc4 (109525729): SHC-transforming protein 4 [K17449]
  109528563: actin-related protein 3-like isoform X1 [K18584]
  109528952: actin-related protein 3 [K18584]
  elmo2 (109522551): engulfment and cell motility protein 2 [K18985]
  elmo3 (109526807): engulfment and cell motility protein 3 [K19241]
  dnm2a (109521448): dynamin 2 [K23484; EC 3.6.5.5]
  109527417: dynamin 2 [K23484; EC 3.6.5.5]
  109520034: neural Wiskott-Aldrich syndrome protein-like [K23612]
  109520053: neural Wiskott-Aldrich syndrome protein-like [K23612]
  wasla (109522978): neural Wiskott-Aldrich syndrome protein-like [K23612]
